# RNA processing > organelle machinery > pre-mRNA splicing > mitochondrial RNA splicing > group-II intron splicing > RNA helicase (PMH)

Organism: Punica granatum
Source: MapMan bin assignment (PLAZA 5.0)

Genes assigned to this bin (1):
- PGR004G0048

Identifier: 16.11.4.2.1.4
Parent bin: RNA processing > organelle machinery > pre-mRNA splicing > mitochondrial RNA splicing > group-II intron splicing
